Organism: Alkalihalobacillus alcalophilus ATCC 27647 = CGMCC 1.3604. Proteins placed by automatic annotation (unreviewed entries).

Member: UDP-N-acetylglucosamine diphosphorylase (EC 2.7.7.23); glucosamine-1-phosphate N-acetyltransferase (EC 2.3.1.157). Genes: glmU (BALCAV_0218440, A0A094XB85)
  N-acetyl-alpha-D-glucosamine 1-phosphate + UTP + H(+) = UDP-N-acetyl-alpha-D-glucosamine + diphosphate [RHEA:13509]
  alpha-D-glucosamine 1-phosphate + acetyl-CoA = N-acetyl-alpha-D-glucosamine 1-phosphate + CoA + H(+) [RHEA:13725]

Pathway: LPS lipid A biosynthesis (bacterial outer membrane biogenesis) in Alkalihalobacillus alcalophilus ATCC 27647 = CGMCC 1.3604.
